Organism: Brachypodium stacei
Source: PlantRegMap
Method: promoter scan with the factor's binding motif, no further support

Genes with the motif in their promoter (456):
Brast01G002300, Brast01G005700, Brast01G007000, Brast01G024800, Brast01G036700, Brast01G037200, Brast01G049600, Brast01G053400, Brast01G055000, Brast01G059100, Brast01G076600, Brast01G076900, Brast01G100000, Brast01G104200, Brast01G109500, Brast01G143000, Brast01G157300, Brast01G162800, Brast01G171600, Brast01G174500, Brast01G176900, Brast01G188000, Brast01G198000, Brast01G209500, Brast01G219700,
Brast01G219900, Brast01G223300, Brast01G229500, Brast01G230100, Brast01G230500, Brast01G231600, Brast01G233300, Brast01G238000, Brast01G252900, Brast01G253700, Brast01G259100, Brast01G262900, Brast01G284000, Brast01G293600, Brast01G301000, Brast01G301900, Brast01G304300, Brast01G313200, Brast01G317200, Brast01G317300, Brast01G320600, Brast01G322600, Brast01G324800, Brast01G330900, Brast01G332900,
Brast01G337700, Brast01G345700, Brast01G347900, Brast01G351500, Brast01G360700, Brast01G378800, Brast01G380800, Brast01G384200, Brast01G397300, Brast01G410900, Brast01G413900, Brast02G001700, Brast02G004900, Brast02G020400, Brast02G021200, Brast02G021600, Brast02G033700, Brast02G042600, Brast02G043000, Brast02G048100, Brast02G051900, Brast02G071700, Brast02G073200, Brast02G084500, Brast02G088500,
Brast02G093400, Brast02G102500, Brast02G111900, Brast02G118000, Brast02G125200, Brast02G126400, Brast02G128800, Brast02G131600, Brast02G148700, Brast02G153800, Brast02G156200, Brast02G160900, Brast02G171100, Brast02G174700, Brast02G180800, Brast02G183100, Brast02G190100, Brast02G204400, Brast02G206100, Brast02G215400, Brast02G221100, Brast02G227100, Brast02G233800, Brast02G233900, Brast02G235000,
Brast02G237000, Brast02G239100, Brast02G250300, Brast02G257300, Brast02G259100, Brast02G265300, Brast02G285000, Brast02G324400, Brast02G326000, Brast02G331700, Brast02G340300, Brast02G343900, Brast02G344900, Brast02G345900, Brast02G346500, Brast02G346800, Brast02G348200, Brast02G358800, Brast02G359800, Brast02G374700, Brast02G379100, Brast02G380200, Brast03G003900, Brast03G016800, Brast03G025900,
Brast03G030700, Brast03G040900, Brast03G046000, Brast03G048500, Brast03G056100, Brast03G081300, Brast03G082800, Brast03G085900, Brast03G087500, Brast03G087700, Brast03G094200, Brast03G101200, Brast03G105700, Brast03G114400, Brast03G118400, Brast03G130200, Brast03G132600, Brast03G138800, Brast03G140400, Brast03G148900, Brast03G149100, Brast03G156300, Brast03G164700, Brast03G168100, Brast03G177500,
Brast03G187900, Brast03G197200, Brast03G216500, Brast03G218500, Brast03G225600, Brast03G236700, Brast03G237300, Brast03G243100, Brast03G248400, Brast03G275100, Brast03G287900, Brast03G292400, Brast03G296200, Brast03G300100, Brast03G311700, Brast04G007100, Brast04G014800, Brast04G020300, Brast04G056500, Brast04G106600, Brast04G114700, Brast04G120900, Brast04G129200, Brast04G129300, Brast04G136300,
Brast04G138100, Brast04G138400, Brast04G139100, Brast04G151200, Brast04G170600, Brast04G189300, Brast04G195300, Brast04G195500, Brast04G198200, Brast04G203700, Brast04G204700, Brast04G207700, Brast04G226700, Brast04G233900, Brast04G238500, Brast04G240500, Brast04G242200, Brast04G245600, Brast04G245900, Brast04G246200, Brast04G247300, Brast04G251500, Brast04G253400, Brast04G255500, Brast04G256500,
Brast04G268300, Brast04G276900, Brast04G280200, Brast04G284600, Brast04G285100, Brast04G289400, Brast04G294900, Brast04G295100, Brast04G298800, Brast04G301500, Brast04G303000, Brast04G303100, Brast04G320300, Brast04G329800, Brast05G004500, Brast05G009000, Brast05G010700, Brast05G012400, Brast05G013200, Brast05G025500, Brast05G025600, Brast05G032300, Brast05G041100, Brast05G045300, Brast05G066600,
Brast05G071400, Brast05G085700, Brast05G086000, Brast05G086400, Brast05G091300, Brast05G096000, Brast05G096600, Brast05G101100, Brast05G102800, Brast05G107400, Brast05G119900, Brast05G124500, Brast05G139400, Brast05G141800, Brast05G144700, Brast05G146800, Brast05G159200, Brast05G166300, Brast05G191100, Brast05G198000, Brast05G222200, Brast05G225500, Brast05G226900, Brast05G227600, Brast05G235000,
Brast05G246100, Brast05G252600, Brast05G258900, Brast05G261000, Brast05G263900, Brast05G269900, Brast05G283400, Brast05G291100, Brast05G298400, Brast06G001200, Brast06G004200, Brast06G005000, Brast06G014200, Brast06G026400, Brast06G033200, Brast06G036700, Brast06G081200, Brast06G085800, Brast06G095600, Brast06G104900, Brast06G106500, Brast06G109900, Brast06G110100, Brast06G111400, Brast06G117000,
Brast06G138400, Brast06G139300, Brast06G149500, Brast06G162600, Brast06G174400, Brast06G178100, Brast06G182100, Brast06G182700, Brast06G185600, Brast06G186000, Brast06G187500, Brast06G191200, Brast06G221500, Brast06G227400, Brast06G229600, Brast06G231700, Brast06G234100, Brast06G234200, Brast06G242700, Brast06G246200, Brast07G007000, Brast07G007400, Brast07G016400, Brast07G022900, Brast07G028100,
Brast07G028200, Brast07G032700, Brast07G034000, Brast07G039100, Brast07G044000, Brast07G047400, Brast07G048300, Brast07G060400, Brast07G061600, Brast07G074500, Brast07G075500, Brast07G083000, Brast07G084000, Brast07G084300, Brast07G102900, Brast07G104100, Brast07G107000, Brast07G108800, Brast07G116300, Brast07G117100, Brast07G122100, Brast07G126300, Brast07G129400, Brast07G143100, Brast07G143700,
Brast07G157900, Brast07G161900, Brast07G168800, Brast07G177500, Brast07G196700, Brast07G204700, Brast07G208800, Brast07G217700, Brast07G223400, Brast07G225400, Brast07G228500, Brast07G235200, Brast07G242300, Brast08G007600, Brast08G011300, Brast08G021700, Brast08G054200, Brast08G057300, Brast08G059500, Brast08G061800, Brast08G075700, Brast08G087900, Brast08G088000, Brast08G091300, Brast08G102100,
Brast08G109900, Brast08G114900, Brast08G123900, Brast08G124900, Brast08G129000, Brast08G140200, Brast08G140300, Brast08G143800, Brast08G143900, Brast08G149800, Brast08G163000, Brast08G164100, Brast08G166500, Brast08G168100, Brast08G172600, Brast08G177000, Brast08G181800, Brast08G186600, Brast08G189100, Brast08G193900, Brast08G199400, Brast08G209900, Brast08G210100, Brast08G210800, Brast08G221200,
Brast08G225100, Brast08G230100, Brast08G239400, Brast08G242500, Brast09G005000, Brast09G006600, Brast09G008000, Brast09G008800, Brast09G010700, Brast09G010900, Brast09G011400, Brast09G011500, Brast09G012100, Brast09G041200, Brast09G042600, Brast09G043300, Brast09G045300, Brast09G058600, Brast09G060400, Brast09G064800, Brast09G071500, Brast09G073300, Brast09G075100, Brast09G075700, Brast09G088000,
Brast09G090000, Brast09G098000, Brast09G119500, Brast09G122400, Brast09G123200, Brast09G126400, Brast09G127800, Brast09G136500, Brast09G138000, Brast09G156600, Brast09G158800, Brast09G160700, Brast09G173100, Brast09G183500, Brast09G184100, Brast09G186600, Brast09G202200, Brast09G210900, Brast09G238700, Brast09G244900, Brast09G246400, Brast09G249500, Brast09G249700, Brast09G260600, Brast09G263700,
Brast09G263800, Brast09G268700, Brast09G271600, Brast10G003200, Brast10G011000, Brast10G015900, Brast10G023600, Brast10G029400, Brast10G039100, Brast10G049700, Brast10G054200, Brast10G058300, Brast10G062200, Brast10G091100, Brast10G092600, Brast10G098000, Brast10G101000, Brast10G103100, Brast10G108900, Brast10G115000, Brast10G117200, Brast10G121600, Brast10G137400, Brast10G154500, Brast10G161800,
Brast10G169400, Brast10G172400, Brast10G172600, Brast10G179500, Brast10G185200, Brast10G192500

Regulon: Brast03G299700 targets
